Vesicle trafficking > post-Golgi trafficking > vesicle tethering > RAB-GTPase activation > RAB-GTPase-activating protein (RAB-GAP)
Triticum turgidum, MapMan bin assignment (PLAZA 5.0)

Identifier: 22.3.4.2.1
Parent bin: Vesicle trafficking > post-Golgi trafficking > vesicle tethering > RAB-GTPase activation

Genes assigned to this bin (38):
TRITD3Av1G025210, TRITD5Av1G132410, TRITD7Av1G097460, TRITD7Av1G256140, TRITD2Av1G166450, TRITD5Av1G179990, TRITD6Bv1G214800, TRITD4Av1G048930, TRITD3Bv1G200080, TRITD7Av1G209600, TRITD1Av1G178830, TRITD5Bv1G111350, TRITD7Bv1G206120, TRITD5Bv1G164440, TRITD2Bv1G138830, TRITD1Bv1G005670, TRITD7Bv1G083950, TRITD6Av1G216490, TRITD1Bv1G117770, TRITD4Bv1G124230, TRITD3Bv1G028830, TRITD7Bv1G162250, TRITD5Bv1G253310, TRITD2Bv1G091470, TRITD3Av1G237780,
TRITD1Bv1G164980, TRITD4Bv1G008620, TRITD7Bv1G071620, TRITD5Av1G173190, TRITD1Av1G118650, TRITD5Bv1G169370, TRITD7Bv1G000020, TRITD6Av1G173590, TRITD3Bv1G227550, TRITD3Av1G215170, TRITD2Av1G086200, TRITD4Av1G198440, TRITD7Av1G112710
